Organism: Eragrostis curvula
Source: MapMan bin assignment (PLAZA 5.0)

Genes assigned to this bin (1):
- EJB05_25479

MapMan bin: Protein homeostasis > autophagy > phagophore expansion > ATG12-ATG5-ATG16 conjugation system > regulatory factor (ATG5)
Identifier: 19.3.3.3.2
Parent bin: Protein homeostasis > autophagy > phagophore expansion > ATG12-ATG5-ATG16 conjugation system
